Heme O biosynthesis in Proteus mirabilis HI4320

Class: Porphyrin-containing compound metabolism. Proteins placed by automatic annotation (unreviewed entries).

Sub-pathway: heme O from protoheme
Step 1 of 1: heme o synthase (EC 2.5.1.141). Genes: cyoE (PMI0105, B4EU42)
  heme b + (2E,6E)-farnesyl diphosphate + H2O = Fe(II)-heme o + diphosphate [RHEA:28070]
